EMBL GEMs Budvicia aquatica DSM 5075 ATCC 35567: Nitrogen metabolism
Organism: Budvicia aquatica DSM 5075 ATCC 35567
14 reactions and 16 genes.
The model file names no subsystems; reactions are grouped by the subsystem or pathway that their identifiers have in BiGG, VMH, KEGG or MetaCyc, so a group may be only a fragment of its pathway.

reaction | equation | compartment | EC | gene rule | PMID
42A12BOOXpp: 4-(2-Aminoethyl)-1,2-benzenediol:oxygen oxidoreductase(deaminating)(flavin-containing) | Dopamine + H2O + O2 -> 3,4-Dihydroxyphenylacetaldehyde + Hydrogen peroxide + Ammonium | periplasm | 1.4.99.4 | - | -
ALLTN: Allantoinase | Allantoin + H2O -> Allantoate + H+ | cytosol | 3.5.2.5 | WP_029096705.1 | -
CBMKr: Carbamate kinase | ATP + CO2 + Ammonium <-> ADP + Carbamoyl phosphate + 2 H+ | cytosol | 2.7.2.2 | WP_029094646.1 or WP_029095640.1 or WP_036015223.1 | -
CYNTAH: Cyanate aminohydrolase | Cyanate + 3 H+ + Bicarbonate -> 2 CO2 + Ammonium | cytosol | 4.2.1.104 | - | -
N2OR: Nitrous oxide reductase (nadh) | H+ + Nitrous oxide + Nicotinamide adenine dinucleotide - reduced -> H2O + Nicotinamide adenine dinucleotide + Nitrogen | cytosol | 1.7.99.6 | WP_029093560.1 | -
NO3R1bpp: Nitrate reductase (Ubiquinol-8) | Ubiquinol-8 [cytosol] + Nitrate [periplasm] -> Ubiquinone-8 [cytosol] + H2O [periplasm] + Nitrite [periplasm] | several | - | WP_029096771.1 and WP_029096772.1 and WP_029096773.1 and WP_029096774.1 and WP_029096775.1 | -
NTRIR3pp: Nitrite Reductase (Ubiquinole-8, periplasm) | 3 Ubiquinol-8 [cytosol] + 2 H+ [periplasm] + Nitrite [periplasm] -> 3 Ubiquinone-8 [cytosol] + 2 H2O [periplasm] + Ammonium [periplasm] | several | - | WP_029095113.1 and WP_029095114.1 and WP_029095115.1 and WP_084167092.1 | -
NTRIR4pp: Nitrite Reductase (Menaquinole-8, periplasm) | 3 Menaquinol 8 [cytosol] + 2 H+ [periplasm] + Nitrite [periplasm] -> 3 Menaquinone 8 [cytosol] + 2 H2O [periplasm] + Ammonium [periplasm] | several | - | WP_029095113.1 and WP_029095114.1 and WP_029095115.1 and WP_084167092.1 | -
NO3R2bpp: Nitrate reductase (Menaquinol-8) (periplasm) | Menaquinol 8 [cytosol] + Nitrate [periplasm] -> Menaquinone 8 [cytosol] + H2O [periplasm] + Nitrite [periplasm] | several | 1.7.99.4 | WP_029096771.1 and WP_029096772.1 and WP_029096775.1 | -
NODOx: Nitric oxide dioxygenase | Nicotinamide adenine dinucleotide - reduced + 2 Nitric oxide + 2 O2 -> H+ + Nicotinamide adenine dinucleotide + 2 Nitrate | cytosol | 1.14.12.17 | WP_029096900.1 | -
NO3R3pp: Nitrate reductase (Cytochrome c) periplasmic | 4 H+ [cytosol] + Nitrate [cytosol] + 2 Ferrocytochrome C [cytosol] -> H2O [cytosol] + Nitrite [cytosol] + 2 H+ [periplasm] + 2 Ferricytochrome c [cytosol] | several | - | - | -
NODOy: Nitric oxide dioxygenase | Nicotinamide adenine dinucleotide phosphate - reduced + 2 Nitric oxide + 2 O2 -> H+ + Nicotinamide adenine dinucleotide phosphate + 2 Nitrate | cytosol | 1.14.12.17 | WP_029096900.1 | -
TYROXDApp: Tyramine:oxygen oxidoreductase(deaminating)(flavin-containing) (periplasm) | H2O + O2 + Tyramine -> 4-Hydroxyphenylacetaldehyde + Hydrogen peroxide + Ammonium | periplasm | 1.4.99.4 | - | -
UGLYCH: Ureidoglycolate hydrolase | 2 H+ + H2O + (-)-Ureidoglycolate -> CO2 + Glyoxylate + 2 Ammonium | cytosol | 3.5.3.19 | WP_029096594.1 | -

Genes: WP_029096705.1, WP_029094646.1, WP_029095640.1, WP_036015223.1, WP_029093560.1, WP_029096771.1, WP_029096772.1, WP_029096773.1, WP_029096774.1, WP_029096775.1, WP_029096900.1, WP_029095113.1, WP_029095114.1, WP_029095115.1, WP_084167092.1, WP_029096594.1